N-acetylneuraminate degradation in Pelecanoides urinatrix

Class: Amino-sugar metabolism. Proteins placed by automatic annotation (unreviewed entries).

Sub-pathway: D-fructose 6-phosphate from N-acetylneuraminate
Step 4 of 5: N-acetylglucosamine-6-phosphate deacetylase (EC 3.5.1.25). Genes: Amdhd2 (PELURI_R10631, A0A7L3BVT1)
  N-acetyl-D-glucosamine 6-phosphate + H2O = D-glucosamine 6-phosphate + acetate [RHEA:22936]
